MapMan bin: Protein translocation > chloroplast > thylakoid membrane Sec1 translocation system > component SecA1
Species: Cucumis sativus L.
Database: MapMan bin assignment (PLAZA 5.0)
Identifier: 23.1.5.1
Parent bin: Protein translocation > chloroplast > thylakoid membrane Sec1 translocation system

Genes assigned to this bin (1):
- CsaV3_5G029690
